L-threonine biosynthesis in Desulfococcus multivorans DSM 2059

Class: Amino-acid biosynthesis. Proteins placed by automatic annotation (unreviewed entries).

Sub-pathway: L-threonine from L-aspartate
Step 1 of 5: aspartate kinase (EC 2.7.2.4). Genes: dsmv_2622 (S7TRJ1), dsmv_0208 (S7V2F3)
  L-aspartate + ATP = 4-phospho-L-aspartate + ADP [RHEA:23776]
Step 2 of 5: aspartate-semialdehyde dehydrogenase (EC 1.2.1.11). Genes: asd (dsmv_1393, S7U145)
  L-aspartate 4-semialdehyde + phosphate + NADP(+) = 4-phospho-L-aspartate + NADPH + H(+) [RHEA:24284]
Step 3 of 5: homoserine dehydrogenase (EC 1.1.1.3). Genes: dsmv_3244 (S7TBX9)
  L-homoserine + NADP(+) = L-aspartate 4-semialdehyde + NADPH + H(+) [RHEA:15761]
Step 5 of 5: threonine synthase (EC 4.2.3.1). Genes: dsmv_0342 (S7TNY8)
  O-phospho-L-homoserine + H2O = L-threonine + phosphate [RHEA:10840]
